Organism: Polynucleobacter hirudinilacicola. Proteins placed by automatic annotation (unreviewed entries).

Sub-pathway: UDP from UMP (UMPK route)
Step 1 of 1: UMP kinase (EC 2.7.4.22). Genes: pyrH (B6A14_05930, A0A210RWF6)
  UMP + ATP = UDP + ADP [RHEA:24400]

Sub-pathway: CTP from UDP
Step 2 of 2: CTP synthase (glutamine hydrolyzing) (EC 6.3.4.2). Genes: pyrG (B6A14_08130, A0A210RXS2)
  UTP + L-glutamine + ATP + H2O = CTP + L-glutamate + ADP + phosphate + 2 H(+) [RHEA:26426]
  UTP + NH4(+) + ATP = CTP + ADP + phosphate + 2 H(+) [RHEA:16597]
  L-glutamine + H2O = L-glutamate + NH4(+) [RHEA:15889]

Pathway: CTP biosynthesis via de novo pathway (pyrimidine metabolism) in Polynucleobacter hirudinilacicola.
